Pathway: Secondary bile acid biosynthesis - Bradyrhizobium genosp. P
KEGG pathway bgep00121
Organism: Bradyrhizobium genosp. P (Prokaryotes > Bacteria > Alphaproteobacteria > Bradyrhizobium)
Derived from the reference map by orthology, which does not show that the pathway is active here.
Class: Metabolism > Lipid metabolism

[Genes]
- ACP2YO_43665: AMP-binding protein [K15868; EC 6.2.1.7]
